Sphingolipid metabolism - Neisseria shayeganii
KEGG pathway nsg00600
Organism: Neisseria shayeganii (Prokaryotes > Bacteria > Betaproteobacteria > Neisseria)
Genes are placed on KEGG's reference pathway by orthology. The organism may not use every step.
Class: Metabolism > Lipid metabolism

## Reactions
  Gangliotriaosylceramide-II3 sulfate => Lactosylceramide sulfate. Gangliotriaosylceramide-II3 sulfate + H2O <=> Lactosylceramide sulfate + N-Acetyl-D-galactosamine (R12963, EC 3.2.1.52). Catalysed by hexosaminidase: H3L94_08735.
  Globoside => alpha-D-Galactosyl-(1->4)-beta-D-galactosyl-(1->4)-beta-D-glucosyl-(1<->1)-ceramide. alpha-D-Galactosyl-(1->4)-beta-D-galactosyl-(1->4)-beta-D-glucosyl-(1<->1)-ceramide + N-Acetyl-D-galactosamine <=> Globoside + H2O (R04184, EC 3.2.1.52). Catalysed by hexosaminidase: H3L94_08735.
  N-Acetyl-D-galactosaminyl-(N-acetylneuraminyl)-D-galactosyl-D-glucosylceramide => GM3. N-Acetyl-D-galactosaminyl-(N-acetylneuraminyl)-D-galactosyl-D-glucosylceramide + H2O <=> GM3 + N-Acetyl-D-galactosamine (R04586, EC 3.2.1.52). Catalysed by hexosaminidase: H3L94_08735.
  GA2 => Lactosylceramide. GA2 + H2O <=> Lactosylceramide + N-Acetyl-D-galactosamine (R03492, EC 3.2.1.52). Catalysed by hexosaminidase: H3L94_08735.
